A KEGG organism pathway
Organism: Chitinophaga pinensis (Prokaryotes > Bacteria > Bacteroidota > Chitinophaga)
Projected from a reference pathway through KEGG orthologs, so not all of it need apply to this organism.

[Genes]
* Cpin_1326: RNA polymerase, sigma 70 subunit, RpoD subfamily [K03086]
* Cpin_6237: RNA polymerase, sigma 70 subunit, RpoD subfamily [K03086]
* Cpin_0852: RNA polymerase, sigma 54 subunit, RpoN [K03092]

This pathway is Flagellar assembly - Chitinophaga pinensis.
KEGG pathway cpi02040
Class: Cellular Processes > Cell motility
